One subsystem of Path2Models BMID000000140952, a genome-scale metabolic model of Desulfotomaculum kuznetsovii (strain DSM 6115 / VKM B-1805 / 17): 1 reaction and 1 gene.
The model assigns no subsystems; reactions are grouped by the KEGG pathway of their KEGG reaction, so a group may be only a fragment of its pathway. Arrows are two-way because the pipeline did not curate directions.

1. R05055, EC 2.3.2.-, 2.3.2.2, 3.4.13.19, 3.4.14.6
   H2O + leukotriene D4 <=> leukotriene E4(1-) + glycine  (intracellular)
   Genes: MetaCyc_GHV4_2417_MONOMER
   KEGG R05055

Subsystem: Arachidonic acid metabolism